A pathway in Danio rerio.

Interactions:
- angpt4 leads to tek
- tek -- GRB14 {P}
- tek -- grb2a {P}
- tek leads to (DOKR (dok2l), crk)
- tek -- (tnip1, ABIN-3, tnip2)
- tek leads to (pik3ca, pik3r1)
- tek -- ptpn11a {P}
- tek -- grb7
- tek leads to stat5a (dashed line)
- (DOKR (dok2l), crk) -- rasa1a
- rasa1a inhibits (hrasb, nras, kras)
- (tnip1, ABIN-3, tnip2) inhibits ikbkb:chuk:ikbkg complex
- ikbkb:chuk:ikbkg complex leads to IKB
- ptpn11a {P} leads to ptk2ab
- ptk2ab catalyses [Cell migration, survival and cell-cell interaction]
- [Cell migration, survival and cell-cell interaction] catalyses [Angiogenesis]
- grb7 leads to ptk2ab
- stat5a catalyses [Cell migration, survival and cell-cell interaction]
- angpt1 leads to tek
- angptl1a inhibits tek
- angpt2a inhibits tek
- angpt2a leads to tie1
- PIP2 leads to PIP3 (catalysed by (pik3ca, pik3r1))
- PIP3 leads to LO018430.2
- LO018430.2 leads to birc5a
- LO018430.2 leads to (nos1, nos2b)
- LO018430.2 leads to casp9
- LO018430.2 leads to BAD
- LO018430.2 inhibits foxo1b [nucleus]
- birc5a catalyses [Cell migration, survival and cell-cell interaction]
- (nos1, nos2b) catalyses [Cell migration, survival and cell-cell interaction]
- casp9 catalyses [Cell migration, survival and cell-cell interaction]
- BAD catalyses [Cell migration, survival and cell-cell interaction]
- foxo1b [nucleus] catalyses [Cell migration, survival and cell-cell interaction]
- sos1 -- grb2a {P}
- sos1 leads to (hrasb, nras, kras)
- sos1 -- nck1a {P}
- nck1a {P} leads to (hrasb, nras, kras) (dashed line)
- nck1a {P} -- pak1
- pak1 leads to mapk8a (dashed line)
- pak1 leads to mapk14b (dashed line)
- pak1 leads to pxnb (dashed line)
- pak1 leads to pak1
- pak1 leads to stmn1a (dashed line)
- pak1 leads to (BX324164.5, mapk14b, mapk13, mapk12b) (dashed line)
- pak1 catalyses [Regulation of actin cytoskeleton]
- pak1 leads to ctnnb2
- pak1 -- erbb2
- pak1 leads to LO018309.1 (LOC571431)
- (BX324164.5, mapk14b, mapk13, mapk12b) leads to eif4ebp1 (dashed line)
- (BX324164.5, mapk14b, mapk13, mapk12b) leads to rela (dashed line)
- (BX324164.5, mapk14b, mapk13, mapk12b) leads to mycb (dashed line)
- (BX324164.5, mapk14b, mapk13, mapk12b) leads to (mapk1, mapk3) (dashed line)
- (BX324164.5, mapk14b, mapk13, mapk12b) leads to fn1b (dashed line)
- (BX324164.5, mapk14b, mapk13, mapk12b) leads to RS1 (dashed line)
- (BX324164.5, mapk14b, mapk13, mapk12b) leads to msh2 (dashed line)
- (BX324164.5, mapk14b, mapk13, mapk12b) leads to yap1 (dashed line)
- (BX324164.5, mapk14b, mapk13, mapk12b) leads to stat3 (dashed line)
- (BX324164.5, mapk14b, mapk13, mapk12b) leads to casp7 (dashed line)
- (BX324164.5, mapk14b, mapk13, mapk12b) leads to mapk1
- (BX324164.5, mapk14b, mapk13, mapk12b) leads to tp53
- (BX324164.5, mapk14b, mapk13, mapk12b) leads to (mapk3, mapk1) (dashed line)
- (BX324164.5, mapk14b, mapk13, mapk12b) leads to rad51 (dashed line)
- (BX324164.5, mapk14b, mapk13, mapk12b) leads to mmp2 (dashed line)
- rac1a leads to Mapk (dashed line)
- rac1a leads to pik3r1
- rac1a leads to Pck(s) (dashed line)
- rac1a leads to baxa (LOC100004321) (dashed line)
- rac1a leads to mapk8a (dashed line)
- rac1a leads to mapk9 (dashed line)
- rac1a leads to CABZ01058721.1 (ITGB1) (dashed line)
- rac1a leads to pak1
- src -- pak1
- (nfkb1, IKB) leads to IKB {P}
- (nfkb1, IKB) leads to nfkb1
- IKB {P} catalyses [Proteasome degradation]

Genes and proteins (63): stat5a, ikbkb, BX324164.5, tek, angpt1, mapk3, nck1a, fn1b, mapk14b, tnip1, mapk1, angptl1a, hrasb, ptpn11a, rac1a, pik3ca, mapk13, stat3, nfkb1, pik3r1, LO018430.2, chuk, grb7, ikbkg, birc5a, pak1, nos1, tp53, LOC100004321, yap1, mapk12b, tnip2, dok2l, mapk8a, mapk9, stmn1a, mycb, casp9, sos1, rad51, src, nras, LOC571431, eif4ebp1, ITGB1, rasa1a, grb14, ctnnb2, tie1, angpt4, pxnb, msh2, erbb2, kras, casp7, rela, foxo1b, angpt2a, grb2a, crk, ptk2ab, nos2b, mmp2

Metabolites: PIP3 (HMDB0004249), PIP2 (CAS 245126-95-8)

Pathway name: RAC1/PAK1/p38/MMP2 pathway
Organism: Danio rerio. WikiPathways WP3303.
This pathway was inferred from Homo sapiens pathway WP3303.gpml (WP3303_r137162) with a 91.0% conversion rate.
Classified as: ovarian cancer; cancer pathway; signaling pathway; disease pathway

Interplay of RAC1, p38 MAPK, PAK1 and MMP2 in cell signaling pathways downstream of TEK receptor activity related to tumor growth, angiogenesis, and cell proliferation. These processes are reduced in RAC1 inactivated models of ovarian cancer. Gonzalez-Villasana, et al. Clin Cancer Res, 2015.


Proteins on this pathway have targeted assays available via the CPTAC Assay Portal.

Linked pathways: Cell migration, survival and cell-cell interaction; Regulation of actin cytoskeleton; Proteasome degradation; Angiogenesis
Diagram labels: Nucleus
References:
- Gonzalez-Villasana V et al. (2015) Rac1/Pak1/p38/MMP-2 Axis Regulates Angiogenesis in Ovarian Cancer. Clin Cancer Res. PMID 25595279